# Phytohormone action > cytokinin > perception and signal transduction > signalling pathway activator (CKI1)

Organism: Oryza alta
Source: MapMan bin assignment (PLAZA 5.0)

Genes assigned to this bin (2):
- GWHGAZTO037226
- GWHGAZTO082315

Identifier: 11.4.2.3
Parent bin: Phytohormone action > cytokinin > perception and signal transduction
